Oxidative Phosphorylation in Parvibaculum lavamentivorans DS 1
Subsystem of EMBL GEMs Parvibaculum lavamentivorans DS 1, a genome-scale metabolic model of Parvibaculum lavamentivorans DS 1. It holds 16 reactions and 17 genes.
The model file names no subsystems; reactions are grouped by the subsystem or pathway that their identifiers have in BiGG, VMH, KEGG or MetaCyc, so a group may be only a fragment of its pathway.

1. Cytochrome oxidase bd (ubiquinol-8: 2 protons) (periplasm) (CYTBDpp)
   2 H+ [cytosol] + 0.5 O2 [cytosol] + Ubiquinol-8 [cytosol] → H2O [cytosol] + Ubiquinone-8 [cytosol] + 2 H+ [periplasm]
   Genes: WP_011995509.1 and WP_011995510.1

2. Glucose dehydrogenase (ubiquinone-8 as acceptor) (GLCDe)
   Ubiquinone-8 [cytosol] + D-Glucose [extracellular space] + H2O [extracellular space] → Ubiquinol-8 [cytosol] + D-Gluconate [extracellular space] + H+ [extracellular space]
   Genes: WP_012111983.1

3. Glucose dehydrogenase (ubiquinone-8 as acceptor) (periplasm) (GLCDpp)
   Ubiquinone-8 [cytosol] + D-Glucose [periplasm] + H2O [periplasm] → Ubiquinol-8 [cytosol] + D-Gluconate [periplasm] + H+ [periplasm]
   Genes: WP_011995674.1 or WP_012111983.1

4. L-Lactate dehydrogenase (ubiquinone) (L_LACD2), EC 1.1.2.3
   L-Lactate + Ubiquinone-8 → Pyruvate + Ubiquinol-8  (cytosol)
   Genes: WP_041535833.1

5. NADH dehydrogenase (ubiquinone-8 ) (NADH5)
   H+ + NADH + Ubiquinone-8 → NAD+ + Ubiquinol-8  (cytosol)
   Genes: WP_011995333.1 or WP_012111278.1

6. NADH dehydrogenase (demethylmenaquinone-8 & 0 protons) (NADH9)
   2-Demethylmenaquinone 8 + H+ + NADH → 2-Demethylmenaquinol 8 + NAD+  (cytosol)
   Genes: WP_011995333.1 or WP_012111278.1

7. NADPH Quinone Reductase (Ubiquinone-8) (NADPHQR2)
   H+ + NADPH + Ubiquinone-8 → NADP+ + Ubiquinol-8  (cytosol)
   Genes: WP_012110155.1

8. NAD transhydrogenase (NADTRHD), EC 1.6.1.3
   NAD+ + NADPH → NADH + NADP+  (cytosol)
   Genes: WP_012110976.1 and WP_012110978.1

9. QRr
   H+ + NADPH + Ubiquinone → NADP+ + Ubiquinol  (cytosol)
   Genes: WP_012111010.1

10. NAD(P) transhydrogenase (THD2), EC 1.6.1.1
   NADH [cytosol] + NADP+ [cytosol] + 2 H+ [extracellular space] → 2 H+ [cytosol] + NAD+ [cytosol] + NADPH [cytosol]
   Genes: WP_012110976.1 and WP_012110978.1

11. NAD(P) transhydrogenase (periplasm) (THD2pp), EC 1.6.1.1
   NADH [cytosol] + NADP+ [cytosol] + 2 H+ [periplasm] → 2 H+ [cytosol] + NAD+ [cytosol] + NADPH [cytosol]
   Genes: WP_012110976.1 and WP_012110978.1

12. Thioredoxin reductase (NADPH) (TRDR), EC 1.8.1.9
   H+ + NADPH + Oxidized thioredoxin → NADP+ + Reduced thioredoxin  (cytosol)
   Genes: WP_012110051.1 or WP_012110206.1 or WP_012111225.1 or WP_012111442.1 or (WP_011995053.1 and WP_012111225.1) or (WP_012110206.1 and WP_012111225.1)

13. L-Lactate dehydrogenase (menaquinone) (L_LACD3), EC 1.1.2.3
   L-Lactate + Menaquinone 8 → Menaquinol 8 + Pyruvate  (cytosol)
   Genes: WP_041535833.1

14. Tetrathionate Dehydrogenase menaquinone 8  periplasm (TETDHpp1)
   Menaquinol 8 [cytosol] + Tetrathionate [periplasm] → Menaquinone 8 [cytosol] + 2 H+ [periplasm] + 2 Thiosulfate [periplasm]

15. NADH dehydrogenase (menaquinone-8 & 0 protons) (NADH10)
   H+ + Menaquinone 8 + NADH → Menaquinol 8 + NAD+  (cytosol)
   Genes: WP_011995333.1 or WP_012111141.1 or WP_012111278.1

16. NADPH Quinone Reductase (Menaquinone-8) (NADPHQR3)
   H+ + Menaquinone 8 + NADPH → Menaquinol 8 + NADP+  (cytosol)
   Genes: WP_012111141.1

Genes: WP_011995509.1, WP_011995510.1, WP_012111983.1, WP_011995674.1, WP_041535833.1, WP_011995333.1, WP_012111141.1, WP_012111278.1, WP_012110155.1, WP_012110976.1, WP_012110978.1, WP_012111010.1, WP_012110051.1, WP_012110206.1, WP_012111225.1, WP_012111442.1, WP_011995053.1